One subsystem of EMBL GEMs Helicobacter muridarum ST1, a genome-scale metabolic model of Helicobacter muridarum ST1: 20 reactions and 18 genes.
The model file names no subsystems; reactions are grouped by the subsystem or pathway that their identifiers have in BiGG, VMH, KEGG or MetaCyc, so a group may be only a fragment of its pathway.

1. 3-deoxy-D-arabino-heptulosonate 7-phosphate synthetase, EC 2.5.1.54
   D-Erythrose 4-phosphate + H2O + Phosphoenolpyruvate -> 2-Dehydro-3-deoxy-D-arabino-heptonate 7-phosphate + Phosphate  (cytosol)
   Genes: WP_034558505.1

2. 3-dehydroquinate synthase, EC 4.2.3.4
   2-Dehydro-3-deoxy-D-arabino-heptonate 7-phosphate -> 3-Dehydroquinate + Phosphate  (cytosol)
   Genes: WP_034557267.1

3. 3-dehydroquinate dehydratase, irreversible, EC 4.2.1.10
   3-Dehydroquinate -> 3-Dehydroshikimate + H2O  (cytosol)
   Genes: WP_034557900.1

4. Shikimate dehydrogenase, EC 1.1.1.282
   3-Dehydroshikimate + H+ + NADPH <-> NADP+ + Shikimate  (cytosol)
   Genes: WP_052089713.1

5. Shikimate kinase, EC 2.7.1.71
   ATP + Shikimate -> ADP + H+ + Shikimate 5-phosphate  (cytosol)
   Genes: WP_034557787.1

6. 3-phosphoshikimate 1-carboxyvinyltransferase, EC 2.5.1.19
   Phosphoenolpyruvate + Shikimate 5-phosphate <-> 5-O-(1-Carboxyvinyl)-3-phosphoshikimate + Phosphate  (cytosol)
   Genes: WP_052089965.1

7. Chorismate synthase, EC 4.2.3.5
   5-O-(1-Carboxyvinyl)-3-phosphoshikimate -> Chorismate + Phosphate  (cytosol)
   Genes: WP_034558015.1

8. Anthranilate synthase, EC 4.1.3.27
   Chorismate + L-Glutamine -> Anthranilate + L-Glutamate + H+ + Pyruvate  (cytosol)
   Genes: WP_034557561.1 or WP_034557866.1 or WP_081955515.1 or (WP_034557866.1 and WP_081955515.1)

9. Anthranilate phosphoribosyltransferase, EC 2.4.2.18
   Anthranilate + 5-Phospho-alpha-D-ribose 1-diphosphate -> Diphosphate + N-(5-Phospho-D-ribosyl)anthranilate  (cytosol)
   Genes: WP_034557561.1 or WP_081955515.1

10. Phosphoribosylanthranilate isomerase (irreversible), EC 5.3.1.24
   N-(5-Phospho-D-ribosyl)anthranilate -> 1-(2-Carboxyphenylamino)-1-deoxy-D-ribulose 5-phosphate  (cytosol)

11. Indole-3-glycerol-phosphate synthase, EC 4.1.1.48
   1-(2-Carboxyphenylamino)-1-deoxy-D-ribulose 5-phosphate + H+ -> C'-(3-Indolyl)-glycerol 3-phosphate + CO2 + H2O  (cytosol)
   Genes: WP_034557866.1 or WP_052089692.1

12. Tryptophan synthase (indoleglycerol phosphate), EC 4.2.1.20
   C'-(3-Indolyl)-glycerol 3-phosphate + L-Serine -> Glyceraldehyde 3-phosphate + H2O + L-Tryptophan  (cytosol)
   Genes: WP_081955476.1

13. Tryptophanase (L-tryptophan), EC 4.1.99.1
   H2O + L-Tryptophan <-> Indole + Ammonium + Pyruvate  (cytosol)

14. Tryptophan synthase (indole), EC 4.2.1.20
   Indole + L-Serine -> H2O + L-Tryptophan  (cytosol)
   Genes: WP_081955476.1

15. Phenylalanine transaminase, EC 2.6.1.9
   2-Oxoglutarate + L-Phenylalanine <-> L-Glutamate + Phenylpyruvate  (cytosol)
   Genes: WP_034556777.1 or WP_034557680.1 or WP_034557982.1 or WP_081955478.1

16. Tyrosine transaminase, EC 2.6.1.1, 2.6.1.5, 2.6.1.57
   2-Oxoglutarate + L-Tyrosine <-> 3-(4-Hydroxyphenyl)pyruvate + L-Glutamate  (cytosol)
   Genes: WP_034557680.1 or WP_034557982.1 or WP_081955478.1

17. Chorismate mutase, EC 5.4.99.5
   Chorismate -> Prephenate  (cytosol)
   Genes: WP_034557466.1

18. Prephenate dehydrogenase, EC 1.3.1.12
   NAD+ + Prephenate -> 3-(4-Hydroxyphenyl)pyruvate + CO2 + NADH  (cytosol)
   Genes: WP_034559579.1

19. Prephenate dehydratase, EC 4.2.1.91
   H+ + Prephenate -> CO2 + H2O + Phenylpyruvate  (cytosol)
   Genes: WP_034557466.1

20. Indole 3 pyruvate decarboxylase, EC 4.1.1.74
   H+ + Indolepyruvate <-> CO2 + Indole 3 acetaldehyde  (cytosol)

Genes: WP_034557561.1, WP_081955515.1, WP_034557866.1, WP_034557466.1, WP_034558015.1, WP_034558505.1, WP_034557267.1, WP_034557900.1, WP_052089692.1, WP_034556777.1, WP_034557680.1, WP_034557982.1, WP_081955478.1, WP_034559579.1, WP_052089965.1, WP_052089713.1, WP_034557787.1, WP_081955476.1

Subsystem: Tyrosine, Tryptophan, and Phenylalanine Metabolism